Urea degradation in Streptomyces zinciresistens K42

Class: Nitrogen metabolism. Proteins placed by automatic annotation (unreviewed entries).

Sub-pathway: CO(2) and NH(3) from urea (urease route)
Step 1 of 1: urease (EC 3.5.1.5). Genes: SZN_16220 (G2GCK8), ureC (SZN_16225, G2GCK9), ureC (SZN_35837, G2GNR2), ureB (SZN_35842, G2GNR3), ureA (SZN_35847, G2GNR4)
  urea + 2 H2O + H(+) = hydrogencarbonate + 2 NH4(+) [RHEA:20557]
